Organism: Zoysia japonica ssp. nagirizaki
Source: MapMan bin assignment (PLAZA 5.0)

Genes assigned to this bin (1):
- Zjn_sc00038.1.g01550.1.am.mkhc

MapMan bin: Vesicle trafficking > post-Golgi trafficking > vesicle tethering > Golgin-mediated tethering > golgin (GC6)
Identifier: 22.3.4.10.7
Parent bin: Vesicle trafficking > post-Golgi trafficking > vesicle tethering > Golgin-mediated tethering
